Chromobacterium rhizoryzae Bb2
==============================

Carbohydrate-active enzymes of this genome, by CAZy family (locus or protein name [GenBank protein]).
Taxonomy ID: 1778675
Lineage: cellular organisms; Bacteria; Pseudomonadati; Pseudomonadota; Betaproteobacteria; Neisseriales; Chromobacteriaceae; Chromobacterium
Glycoside Hydrolases (GH) in 31 proteins; GlycosylTransferases (GT) in 40 proteins; Carbohydrate Esterases (CE) in 6 proteins; Auxiliary Activitys (AA) in 2 proteins; Carbohydrate-Binding Modules (CBM) in 13 proteins

GH3
  IEZ30_18770 [QOD81913.1]
  IEZ30_08780 (NagZ) [QOD85211.1]
  IEZ30_23430 (NagZ) [QOD82770.1]
GH9
  IEZ30_12835 [QOD80859.1]
GH13
  IEZ30_04455 (TreC) [QOD83747.1]
GH15
  IEZ30_00380 [QOD85127.1]
GH16
  IEZ30_14490 [QOD81145.1]
GH19
  IEZ30_18735 [QOD81906.1]
  IEZ30_22950 [QOD82679.1]
  IEZ30_06430 [QOD85182.1]
GH20
  IEZ30_06095 [QOD84047.1]
GH23
  IEZ30_21275 (IagB) [QOD85338.1]
  IEZ30_21975 [QOD82502.1]
  IEZ30_08130 [QOD85200.1]
GH23+CBM50+CBM50+CBM50
  IEZ30_17690 [QOD81714.1]
GH24
  IEZ30_10540 [QOD84881.1]
  IEZ30_00435 [QOD83006.1]
GH27+CBM13
  IEZ30_10070 [QOD84791.1]
GH39
  IEZ30_00570 [QOD83033.1]
GH73
  IEZ30_15210 [QOD85265.1]
  IEZ30_12770 (FlgJ) [QOD85244.1]
GH84
  IEZ30_07150 [QOD84242.1]
GH102
  IEZ30_19390 [QOD82020.1]
GH103
  IEZ30_05930 (MltB) [QOD84014.1]
GHnc
  IEZ30_01130 [QOD83132.1]
  IEZ30_03470 (MltG) [QOD83559.1]
GT1
  IEZ30_11125 [QOD84987.1]
  IEZ30_08910 (fragment) [QOD84569.1]
GT2
  IEZ30_19915 [QOD82118.1]
  IEZ30_00550 [QOD83029.1]
  IEZ30_20970 [QOD82313.1]
  IEZ30_11470 [QOD85233.1]
  IEZ30_15790 (PgaC) [QOD85277.1]
  IEZ30_24275 [QOD82923.1]
  IEZ30_23555 [QOD82795.1]
  IEZ30_03980 [QOD83656.1]
  IEZ30_12510 [QOD80798.1]
GT4
  IEZ30_20250 [QOD82181.1]
  IEZ30_00580 [QOD83034.1]
  IEZ30_02570 [QOD83398.1]
  IEZ30_00565 [QOD83032.1]
  IEZ30_20610 [QOD82247.1]
  IEZ30_07245 [QOD84261.1]
  IEZ30_00575 [QOD85130.1]
  IEZ30_19920 [QOD82119.1]
  IEZ30_20595 [QOD82244.1]
  IEZ30_02575 [QOD83399.1]
  IEZ30_02565 [QOD83397.1]
  IEZ30_13280 [QOD80929.1]
GT4+GT2+GT4
  IEZ30_18985 (fragment) [QOD85309.1]
GT9
  IEZ30_08470 (WaaF) [QOD84488.1]
  IEZ30_23560 (WaaC) [QOD85361.1]
  IEZ30_20615 (RfaQ) [QOD82248.1]
GT19
  IEZ30_07695 (LpxB) [QOD84347.1]
GT28
  IEZ30_01340 (MurG) [QOD83173.1]
GT30
  IEZ30_23565 (WaaA) [QOD82796.1]
GT32
  IEZ30_03245 [QOD83517.1]
GT51
  IEZ30_20545 [QOD82235.1]
  IEZ30_09935 (PbpC) [QOD84767.1]
  IEZ30_16835 (MtgA) [QOD81560.1]
GT83
  IEZ30_20955 [QOD82310.1]
GT104
  IEZ30_07575 (EarP) [QOD84324.1]
GT119
  IEZ30_01335 (FtsW) [QOD83172.1]
  IEZ30_01255 (RodA) [QOD83156.1]
GTnc
  IEZ30_19010 (PseG) [QOD81956.1]
CE3+CBM32
  IEZ30_06195 [QOD84067.1]
CE4
  IEZ30_00945 (PuuE) [QOD83097.1]
CE4+GH153
  IEZ30_15795 (PgaB) [QOD81377.1]
CE9
  IEZ30_10075 (NagA) [QOD84792.1]
  IEZ30_22040 (NagA) [QOD82515.1]
CE11
  IEZ30_01370 [QOD85139.1]
AA10+CBM12
  IEZ30_22050 [QOD82517.1]
CBM5
  IEZ30_17490 [QOD81677.1]
CBM5+GH18
  IEZ30_06520 [QOD84125.1]
  IEZ30_01785 [QOD83253.1]
CBM5+GH46
  IEZ30_12455 [QOD85242.1]
CBM12+GH18
  IEZ30_12710 [QOD80836.1]
CBM13+AA5
  IEZ30_14155 [QOD81081.1]
CBM50
  IEZ30_01635 [QOD83228.1]
  IEZ30_03695 [QOD85158.1]
  IEZ30_16580 [QOD81511.1]